A KEGG organism pathway
Organism: Streptomyces deccanensis (Prokaryotes > Bacteria > Actinomycetota > Streptomyces)
The steps and any description are KEGG's general ones. This genome's genes are matched to them by orthology.

Reactions:
Cephalosporin C => Deacetylcephalosporin C. Cephalosporin C + H2O <=> Deacetylcephalosporin C + Acetate (R03062, EC 3.1.1.41). Catalysed by cephalosporin-C deacetylase: L3078_04405.
Cephalosporin C => (7R)-7-(5-Carboxy-5-oxopentanoyl)aminocephalosporinate. Cephalosporin C + H2O + Oxygen <=> (7R)-7-(5-Carboxy-5-oxopentanoyl)aminocephalosporinate + Ammonia + Hydrogen peroxide (R07400, EC 1.4.3.3). Catalysed by D-amino-acid oxidase: L3078_38900.
Penicillin => 6-Aminopenicillanate. Penicillin + H2O <=> Carboxylate + 6-Aminopenicillanate (R02170, EC 3.5.1.11). Catalysed by penicillin G amidase: L3078_19350, L3078_22080.
Penicillin => Penicilloic acid. Penicillin + H2O <=> Penicilloic acid (R06363, EC 3.5.2.6). Catalysed by beta-lactamase class A: bla (L3078_27170).

The pathway described above: Penicillin and cephalosporin biosynthesis - Streptomyces deccanensis
KEGG pathway sdec00311
Class: Metabolism > Biosynthesis of other secondary metabolites

Penicillins (Penams) and cephalosporins (cephems) are beta-lactam antibiotics containing 6-aminopenicillanate (6-APA) and 7-aminocephalosporanate (7-ACA) nuclei, respectively. 6-APA and 7-ACA are key intermediates for a variety of semisynthetic penicillin and cephalosporin derivatives. Penicillins are produced only by fungi, while cephalosporins (including cephamycins) are produced by fungi and bacteria. Both antibiotics are synthesized from L-2-aminoadipate, L-cysteine and L-valine through a common pathway. It starts with the condensation of these three amino acids by the non-ribosomal peptide synthetase to form the tripeptide delta-(L-2-aminoadipyl)-L-cysteinyl-D-valine (ACV). The linear ACV tripeptide is then converted to bicyclic isopenicillin N by isopenicillin N synthase, in which the beta-lactam ring is formed. Isopenicillin N is the branch point of penicillin and cephalosporin pathways.
